EMBL GEMs Tessaracoccus lapidicaptus IPBSL 7, a genome-scale metabolic model of Tessaracoccus lapidicaptus IPBSL 7: subsystems with one or two reactions
The model file names no subsystems; reactions are grouped by the subsystem or pathway that their identifiers have in BiGG, VMH, KEGG or MetaCyc, so a group may be only a fragment of its pathway.

1. HPA permease
   H+ [periplasm] + 3 Hydroxyphenylacetic acid [periplasm] => H+ [cytosol] + 3 Hydroxyphenylacetic acid [cytosol]
   Genes: WP_068751968.1
2. HPA monooxygenase, EC 1.14.14.9
   H+ + NADH + O2 + 3 Hydroxyphenylacetic acid => H2O + NAD+ + 3-4-Dihydroxyphenylacetate  (cytosol)
   Genes: WP_068751656.1 and WP_068751658.1
Subsystem: Aromatic Acid Breakdown

1. Acetyl CoA C acyltransferase  decanoyl CoA, EC 2.3.1.16
   Acetyl-CoA + Decanoyl CoA <=> 3-Oxododecanoyl-CoA + CoA  (cytosol)
2. Acyl CoA dehydrogenase  decanoyl CoA, EC 1.1.1, 1.3.99.3
   NAD+ + Decanoyl CoA <=> Trans-Dec-2-enoyl-CoA + H+ + NADH  (cytosol)
   Genes: WP_078919845.1
Subsystem: Lipids

1. Phosphoacetylglucosamine mutase, EC 5.4.2.3
   N-Acetyl-D-glucosamine 6-phosphate <=> N-Acetyl-D-glucosamine 1-phosphate  (cytosol)
   Genes: WP_068749434.1
Subsystem: Aminosugars metabolism

1. Acetylornithine deacetylase, EC 3.5.1.14, 3.5.1.16
   N2-Acetyl-L-ornithine + H2O => Acetate + L Ornithine  (cytosol)
2. Ornithine transaminase, EC 2.6.1.13
   2-Oxoglutarate + L Ornithine => L-Glutamate + L-Glutamate 5-semialdehyde  (cytosol)
   Genes: WP_068751607.1
Subsystem: Amino acids and related molecules

1. Adenylate kinase (d form)
   DAMP + DATP <=> 2 DADP  (cytosol)
   Genes: WP_068749465.1
2. Sulfate adenylyltransferase, EC 2.7.7.4
   ATP + H+ + Sulfate => Adenosine 5'-phosphosulfate + Diphosphate  (cytosol)
   Genes: WP_068752699.1 and WP_068752700.1
Subsystem: Nucleotides

1. Phosphoribosylaminoimidazole carboxylase, EC 4.1.1.21
   5-amino-1-(5-phospho-D-ribosyl)imidazole + CO2 <=> 5-amino-1-(5-phospho-D-ribosyl)imidazole-4-carboxylate + H+  (cytosol)
   Genes: (WP_068750852.1 and WP_078919696.1) or (WP_068750871.1 and WP_078919696.1)
Subsystem: IMP Biosynthesis

1. Alcohol dehydrogenase  glycerol  NADP, EC 1.1.1.72
   D-Glyceraldehyde + H+ + NADPH => Glycerol + NADP+  (cytosol)
   Genes: WP_068751431.1 or WP_068752776.1
2. Dihydroxyacetone kinase, EC 2.7.1.29
   ATP + Dihydroxyacetone => ADP + Dihydroxyacetone phosphate + H+  (cytosol)
   Genes: WP_068752278.1
Subsystem: Glycerolipid metabolism

1. Alcohol dehydrogenase Propanal, EC 1.1.1.202
   H+ + NADH + Propanal <=> NAD+ + 1-Propanol  (cytosol)
   Genes: WP_068752188.1
2. Methylmalonate-semialdehyde dehydrogenase (propanol), EC 1.2.1.87
   CoA + NAD+ + Propanal <=> H+ + NADH + Propanoyl-CoA  (cytosol)
   Genes: WP_068751972.1
Subsystem: 1 2 Propanediol Catabolism

1. S-adenosylmethione:2-demthylmenaquinone methyltransferase (menaquinone 8)
   2-Demethylmenaquinone 8 + S-Adenosyl-L-methionine + H+ => S-Adenosyl-L-homocysteine + Menaquinol 8  (cytosol)
   Genes: WP_068752634.1
Subsystem: Ubiquinone Biosynthesis

1. B alanine pyruvate aminotransferase, EC 2.6.1.18
   Beta-Alanine + Pyruvate <=> L-Alanine + Malonate semialdehyde  (cytosol)
Subsystem: beta-Alanine metabolism

1. Betaine-aldehyde dehydrogenase, EC 1.2.1.8
   Betaine aldehyde + H2O + NADP+ => Glycine betaine + 2 H+ + NADPH  (cytosol)
2. CHOLINE-SULFATASE-RXN, EC 3.1.6.6
   H2O + Choline sulfate => Choline + H+ + Sulfate  (cytosol)
   Genes: WP_068752574.1
Subsystem: Alternate Carbon and Nitrogen source, Amines and Polyamines Metabolism

1. Choline dehydrogenase  FAD dependent, EC 1.1.99.1
   Choline + FAD => Betaine aldehyde + FADH2  (cytosol)
   Genes: WP_068751536.1
Subsystem: Other function

1. Menauinol oxidase  72 protons
   4 H+ [cytosol] + 0.5 O2 [cytosol] + Menaquinol 7 [cytosol] => H2O [cytosol] + 4 H+ [extracellular space] + Menaquinone 7 [cytosol]
2. NADH dehydrogenase  Menaquinone 7  no proton
   H+ + NADH + Menaquinone 7 => NAD+ + Menaquinol 7  (cytosol)
   Genes: WP_068751416.1 or WP_068751678.1
Subsystem: Membrane bioenergetics

1. 2-dehydro-3-deoxy-D-gluconate transport via proton symport, reversible
   2-Dehydro-3-deoxy-D-gluconate [extracellular space] + H+ [extracellular space] <=> 2-Dehydro-3-deoxy-D-gluconate [cytosol] + H+ [cytosol]
2. D sorbitol transport in via proton symport
   H+ [extracellular space] + D-Sorbitol [extracellular space] => H+ [cytosol] + D-Sorbitol [cytosol]
Subsystem: Secondary transporters

1. Dihydroneopterin aldolase
   Dihydroneopterin => Glycolaldehyde + 2 Amino 4 hydroxy 6 hydroxymethyl 7 8 dihydropteridine  (cytosol)
   Genes: WP_068750131.1
Subsystem: Folate biosynthesis

1. DHORD3, EC 1.3.3.1
   (S)-Dihydroorotate + Menaquinone 6 <=> Orotate + Menaquinol 6  (cytosol)
   Genes: WP_078919566.1
Subsystem: UTP/CTP de novo Synthesis

1. GTP cyclohydrolase II
   GTP + 3 H2O => Formate + 2 H+ + Diphosphate + 2 5 Diamino 6 hydroxy 4 5 phosphoribosylamino pyrimidine  (cytosol)
   Genes: WP_068750357.1
2. Diaminohydroxyphosphoribosylaminopyrimidine deaminase
   H+ + H2O + 2 5 Diamino 6 hydroxy 4 5 phosphoribosylamino pyrimidine => 5-Amino-6-(5'-phosphoribosylamino)uracil + Ammonium  (cytosol)
   Genes: WP_068750361.1
Subsystem: Riboflavin metabolism

1. 3-hydroxyacyl-CoA dehydratase (3-hydroxyisobutyryl-CoA) (mitochondria), EC 4.2.1.17
   H2O + 2-Methylprop-2-enoyl-CoA => (S)-3-Hydroxyisobutyryl-CoA  (cytosol)
Subsystem: Valine, leucine and isoleucine degradation

1. Fatty acid biosynthesis (n-C12:0)
   Decanoyl-ACP (n-C10:0ACP) + 3 H+ + Malonyl-[acyl-carrier protein] + 2 NADPH => Acyl carrier protein + CO2 + Dodecanoyl-ACP (n-C12:0ACP) + H2O + 2 NADP+  (cytosol)
2. Fatty acid biosynthesis (n-C20:0)
   3 H+ + Malonyl-[acyl-carrier protein] + 2 NADPH + Octadecanoyl-ACP (n-C18:0ACP) => Acyl carrier protein + CO2 + H2O + 2 NADP+ + Eicosanoyl-ACP (n-C20:0)  (cytosol)
Subsystem: Fatty acid synthesis

1. FRDO, EC 1.18.1.2
   NADP+ + Reduced ferredoxin <=> H+ + NADPH + Oxidized ferredoxin  (cytosol)
   Genes: WP_068752614.1 and WP_068752615.1
Subsystem: Respiratory chain

1. Glycine-cleavage complex, EC 1.4.4.2
   Glycine + H+ + Lipoylprotein => CO2 + S Aminomethyldihydrolipoylprotein  (cytosol)
   Genes: WP_068752490.1
Subsystem: Glycine, serine and threonine metabolism

1. Glycine cleavage complex, EC 2.1.2.10
   5,6,7,8-Tetrahydrofolate + S Aminomethyldihydrolipoylprotein => 5,10-Methylenetetrahydrofolate + Ammonium + Dihydrolipolprotein  (cytosol)
Subsystem: One carbon pool by folate

1. Glucan hydrolysis by beta-1,4- and beta-1,3 glucosidase
   3 H2O + Beta-1,3/1,4-glucan (Barley, n=4, Glc beta1->3,4 Glc) => 4 D-Glucose  (cytosol)
   Genes: WP_068750505.1 or WP_068751029.1 or WP_068751990.1
2. Glucan hydrolysis by beta-1,4- and beta-1,3 glucosidase
   5 H2O + Beta-1,3/1,4-glucan (Barley, n=6, Glc beta1->3,4 Glc) => 6 D-Glucose  (cytosol)
   Genes: WP_068750505.1 or WP_068751029.1 or WP_068751990.1
Subsystem: Glucan Metabolism

1. Glutamate dehydrogenase (NADP), EC 1.4.1.4
   L-Glutamate + H2O + NADP+ <=> 2-Oxoglutarate + H+ + NADPH + Ammonium  (cytosol)
   Genes: WP_068752564.1
2. Glutamate synthase (NADPH), EC 1.4.1.13
   2-Oxoglutarate + L-Glutamine + H+ + NADPH => 2 L-Glutamate + NADP+  (cytosol)
   Genes: WP_068751341.1 and WP_068751342.1
Subsystem: Glutamate metabolism

1. Glycerate kinase, EC 2.7.1.31
   ATP + (R)-Glycerate => 3-Phospho-D-glycerate + ADP + H+  (cytosol)
   Genes: WP_068749392.1 or WP_068751909.1
Subsystem: Glyoxylate Metabolism

1. GLYCL 2, EC 2.1.2.10
   CO2 + 5,10-Methylenetetrahydrofolate + NADH + Ammonium => Glycine + NAD+ + 5,6,7,8-Tetrahydrofolate  (cytosol)
   Genes: WP_068752492.1
2. Nitrite Reductase (Ubiquinole-8, periplasm)
   3 Ubiquinol-8 [cytosol] + 2 H+ [periplasm] + Nitrite [periplasm] => 3 Ubiquinone-8 [cytosol] + 2 H2O [periplasm] + Ammonium [periplasm]
Subsystem: Nitrogen metabolism

1. Glycolate oxidase, EC 1.1.3.15
   Glycolate + O2 => Glyoxylate + Hydrogen peroxide  (cytosol)
   Genes: WP_078919680.1
Subsystem: Glyoxylate and dicarboxylate metabolism

1. Glyoxalase I; Ni-dependent, EC 4.4.1.5
   (R)-S-Lactoylglutathione <=> Reduced glutathione + Methylglyoxal  (cytosol)
Subsystem: Calvin cycle/Pentose phosphate pathway

1. Glutathione peridoxase, EC 1.11.1.9
   2 Reduced glutathione + Hydrogen peroxide => Oxidized glutathione + 2 H2O  (cytosol)
   Genes: WP_068749916.1
2. Glutathione hydralase (periplasmic), EC 3.4.19, 3.4.19.13
   Reduced glutathione + H2O => Cys-Gly + L-Glutamate  (cytosol)
Subsystem: Glutathione metabolism

1. HCO3 equilibration reaction, EC 4.2.1.1
   CO2 + H2O <=> H+ + Bicarbonate  (cytosol)
   Genes: WP_068750344.1 (can also be spontaneous)
Subsystem: Butanoate metabolism

1. 2-hydroxyhepta-2,4-diene-1,7-dioate isomerase
   2-Hydroxyhepta-2-4-dienedioate <=> 2-Oxohept-3-ene-1,7-dioate  (cytosol)
   Genes: WP_068750244.1
2. 2-oxo-hept-3-ene-1,7-dioate hydratase, EC 4.2.1.-
   H2O + 2-Oxohept-3-ene-1,7-dioate => 2,4-Dihydroxyhept-2-enedioate  (cytosol)
Subsystem: Tyrosine metabolism

1. Potassium transport out via proton antiport
   Potassium [cytosol] + H+ [extracellular space] => H+ [cytosol] + Potassium [extracellular space]
   Genes: WP_068752332.1 or WP_068752411.1 or WP_068752413.1 or WP_078919810.1
2. Nitrite transport, extracellular
   Nitrite [cytosol] => Nitrite [extracellular space]
   Genes: WP_068750437.1
Subsystem: Channel-type facilitator

1. Laminaribiase
   H2O + Laminaribiose => 2 D-Glucose  (cytosol)
   Genes: WP_068751029.1 or WP_068751990.1
2. Laminarinase (extracellular)
   14 H2O + Laminarin (n=30 repeat units, beta -1,3 glc) => 15 Laminaribiose  (extracellular space)
   Genes: WP_068750505.1
Subsystem: Laminarine Metabolism

1. Methylmalonate-semialdehyde dehydrogenase (malonic semialdehyde), EC 1.2.1.27
   CoA + Malonate semialdehyde + NAD+ => Acetyl-CoA + CO2 + NADH  (cytosol)
   Genes: WP_068751972.1
Subsystem: Inositol Metabolism

1. (S)-Methylmalonate semialdehyde:NAD+ oxidoreductase (CoA-propanoylating), EC 1.2.1.27
   CoA + NAD+ + (S)-Methylmalonate semialdehyde => CO2 + NADH + Propanoyl-CoA  (cytosol)
   Genes: WP_068751972.1
2. Propionyl-CoA carboxylase, EC 6.4.1.3
   ATP + Bicarbonate + Propanoyl-CoA => ADP + H+ + (S)-Methylmalonyl-CoA + Phosphate  (cytosol)
Subsystem: Propanoate metabolism

1. MOTS
   Maltoheptaose => Maltooligosyltrehalose  (cytosol)
   Genes: WP_068751311.1
2. MOTH
   H2O + Maltooligosyltrehalose => Maltopentaose + Trehalose  (cytosol)
   Genes: WP_068751310.1
Subsystem: Sugar Metabolism

1. NADH dehydrogenase
   3 H+ [cytosol] + NADH [cytosol] + Ubiquinone [cytosol] => NAD+ [cytosol] + 2 H+ [extracellular space] + Ubiquinol [cytosol]
   Genes: WP_078920166.1
Subsystem: Energy Metabolism

1. Nicotinate-mononucleotide adenylyltransferase, EC 6.3.5.1
   ATP + Deamino-NAD+ + L-Glutamine + H2O => AMP + L-Glutamate + H+ + NAD+ + Diphosphate  (cytosol)
   Genes: WP_068751882.1
Subsystem: NAD Metabolism

1. NAPRTase, EC 2.4.2.11
   H+ + Nicotinate + 5-Phospho-alpha-D-ribose 1-diphosphate => Nicotinate D-ribonucleotide + Diphosphate  (cytosol)
   Genes: WP_068750890.1
Subsystem: Nicotinate and nicotinamide metabolism

1. Nucleoside diphosphate kinase  ATPIDP, EC 2.7.4.6
   ATP + IDP => ADP + ITP  (cytosol)
   Genes: WP_068751039.1
Subsystem: Purine metabolism

1. Nucleoside-triphosphatase (ATP), EC 3.6.4.9
   ATP + H2O => ADP + H+ + Phosphate  (cytosol)
   Genes: WP_068751266.1 or WP_068751668.1 or WP_078920477.1
2. ATP maintenance requirement, EC 3.6.1.15, 3.6.1.3, 3.6.1.5
   ATP + H2O => ADP + H+ + Phosphate  (cytosol)
   Genes: none (spontaneous)
Subsystem: Biomass and maintenance functions

1. PAPSSH, EC 3.6.2.2
   H2O + 3'-Phosphoadenylyl sulfate => 2 H+ + Adenosine 3',5'-bisphosphate + Sulfate  (cytosol)
Subsystem: Sulfur metabolism

1. Pyruvate dehydrogenase (lipoamide), EC 1.2.4.1
   H+ + Pyruvate + Lipoamide => CO2 + S-Acetyldihydrolipoamide  (cytosol)
   Genes: WP_068751429.1 or (WP_068751736.1 and WP_068751772.1)
2. Pyruvate dehydrogenase (dihydrolipoamide) reversible, EC 2.3.1.12
   CoA + S-Acetyldihydrolipoamide <=> Acetyl-CoA + Dihydrolipoamide  (cytosol)
Subsystem: Gluconeogenesis

1. Polyphosphate kinase
   ATP + Diphosphate => ADP + Inorganic triphosphate  (cytosol)
   Genes: WP_068751915.1 or WP_068752731.1
2. Polyphosphate kinase
   ATP + Phosphate => ADP + Diphosphate  (cytosol)
   Genes: WP_068751915.1
Subsystem: Respiration

1. 4'-Phosphopantothenate:L-cysteine ligase, EC 6.3.2.5
   D-4'-Phosphopantothenate + ATP + L-Cysteine => N-((R)-4-Phosphopantothenoyl)-L-cysteine + AMP + H+ + Diphosphate  (cytosol)
   Genes: WP_068749439.1
Subsystem: CoA Biosynthesis

1. Pyridoxine oxidase, EC 1.4.3.5
   O2 + Pyridoxine => Hydrogen peroxide + Pyridoxal  (cytosol)
   Genes: WP_068751646.1
Subsystem: Vitamin B6 metabolism

1. Pyridoxal oxidase, EC 1.4.3.5
   2 Hydrogen peroxide + Pyridoxamine => 2 H2O + Ammonium + 0.5 O2 + Pyridoxal  (cytosol)
   Genes: WP_068751646.1
Subsystem: Pyridoxine Metabolism

1. Raffinose hydrolyzing enzyme, EC 3.2.1.26
   H2O + Raffinose => D-Fructose + Melibiose  (cytosol)
   Genes: WP_068750986.1
Subsystem: Raffinose Metabolism

1. Raffinose hydrolase, EC 3.2.1.26
   H2O + Raffinose => D-Fructose + Melibiose  (periplasm)
   Genes: WP_068750986.1
Subsystem: Alternate Carbon source

1. Ribitol transport in via proton symporter
   H+ [extracellular space] + Ribitol [extracellular space] => H+ [cytosol] + Ribitol [cytosol]
2. Ribitol dehydrogenase, EC 1.1.1.56
   NAD+ + Ribitol <=> H+ + NADH + D-Ribulose  (cytosol)
   Genes: WP_068750190.1
Subsystem: Pentose and glucuronate interconversions

1. D-sorbitol transport via PEP:Pyr PTS
   Phosphoenolpyruvate [cytosol] + D-Sorbitol [extracellular space] => Pyruvate [cytosol] + D-Sorbitol 6-phosphate [cytosol]
   Genes: WP_068749703.1 and WP_068749705.1 and WP_068749709.1 and WP_068749710.1 and WP_068749711.1
Subsystem: PEP-dependent transporter

1. SHCHCS
   Isochorismate + Succinic semialdehyde => 2-Succinyl-6-hydroxy-2,4-cyclohexadiene-1-carboxylate + Pyruvate  (cytosol)
   Genes: WP_068752636.1
2. SHCHF2
   Fe2+ + Sirohydrochlorin 2 => 2 H+ + Siroheme  (cytosol)
   Genes: WP_068751255.1
Subsystem: Cofactor Metabolism

1. Sucrose phosphate synthase, EC 2.4.1.14
   D-Fructose 6-phosphate + UDPglucose => H+ + Sucrose 6-phosphate + UDP  (cytosol)
Subsystem: Glycogen and sucrose metabolism

1. Serine-pyruvate aminotransferase, EC 2.6.1.51
   Pyruvate + L-Serine <=> L-Alanine + Hydroxypyruvate  (cytosol)
Subsystem: Alanine, aspartate and glutamate metabolism

1. Succinyl-coA reductase (NADPH), EC 1.2.1.76
   H+ + NADPH + Succinyl-CoA <=> CoA + NADP+ + Succinic semialdehyde  (cytosol)
   Genes: WP_068749692.1
Subsystem: Oxidoreduction of electron transfer metabolites

1. Ferredoxin-sulfite reductase, EC 1.8.7.1
   8 H+ + Sulfite + 6 Reduced ferredoxin => 3 H2O + Hydrogen sulfide + 6 Oxidized ferredoxin  (cytosol)
Subsystem: Sulfur Cysteine and methionine metabolism

1. Hydrogen peroxide reductase (thioredoxin), EC 1.11.1.16
   Hydrogen peroxide + Reduced thioredoxin => 2 H2O + Oxidized thioredoxin  (cytosol)
   Genes: (WP_068749542.1 and WP_068750920.1) or (WP_068749833.1 and WP_068750920.1) or (WP_068750920.1 and WP_068752714.1)
Subsystem: Cofactor and Prosthetic Group Metabolism

1. Thiaminase, EC 3.5.99.2
   H2O + Thiamin => 4-Amino-5-hydroxymethyl-2-methylpyrimidine + 4-Methyl-5-(2-hydroxyethyl)-thiazole + H+  (cytosol)
   Genes: WP_078920426.1
Subsystem: Thiamine metabolism

1. Tryptophan transaminase, EC 2.6.1.27
   2-Oxoglutarate + L-Tryptophan <=> L-Glutamate + Indolepyruvate  (cytosol)
   Genes: WP_068751476.1 or WP_078920446.1
Subsystem: Tryptophan metabolism

1. UDP-N-acetyl-D-glucosamine 2-epimerase (Hydrolysis), EC 5.1.3.7
   H2O + UDP-N-acetyl-D-glucosamine => N-Acetyl-D-mannosamine + H+ + UDP  (cytosol)
   Genes: WP_068751711.1 or WP_068751899.1
Subsystem: Aminosugar metabolism